Hopanoid biosynthesis in Streptomyces swartbergensis

Class: Secondary metabolite biosynthesis. Proteins placed by automatic annotation (unreviewed entries).

Other members. Genes: CA983_07805 (A0A243S7W4)
